Organism: Zea mays
Source: MapMan bin assignment (MapMan store resource 537)

Genes assigned to this bin (1):
- LOC100283854 (nucleolar GTP-binding protein 2)

MapMan bin: Protein biosynthesis > ribosome biogenesis > large ribosomal subunit (LSU) > LSU processome > pre-60S ribosomal subunit nuclear assembly > regulatory GTPase (NUG2)
Identifier: 17.1.2.2.1.15
Parent bin: Protein biosynthesis > ribosome biogenesis > large ribosomal subunit (LSU) > LSU processome > pre-60S ribosomal subunit nuclear assembly
